SRR22360836_bin.4 (ParkinsonLab/Chicken_microbiome): inosine-5'-phosphate biosynthesis I
Organism: Massilicoli timonensis
3 reactions and 2 genes.
The model file names no subsystems; reactions are grouped by the subsystem or pathway that their identifiers have in BiGG, VMH, KEGG or MetaCyc, so a group may be only a fragment of its pathway.

1. IMP 1,2-hydrolase (decyclizing) (rxn00832_c0), EC 3.5.4.10
   H2O + IMP <-> FAICAR  (cytosol)
   Genes: k141_61680_4809_3280
   KEGG R01127; MetaNetX MNXR100783

2. 10-Formyltetrahydrofolate:5'-phosphoribosyl-5-amino-4-imidazolecarboxamide formyltransferase (rxn03137_c0), EC 2.1.2.3
   10-Formyltetrahydrofolate + AICAR <-> Tetrahydrofolate + FAICAR  (cytosol)
   Genes: k141_61680_4809_3280
   KEGG R04560; MetaNetX MNXR95639

3. 1-(5-Phosphoribosyl)-5-amino-4-carboxyimidazole:L-aspartate ligase (ADP-forming) (rxn03147_c0), EC 6.3.2.6
   ATP + L-Aspartate + 5'-Phosphoribosyl-4-carboxy-5-aminoimidazole -> Phosphate + H+ + ADP + SAICAR  (cytosol)
   Genes: k141_94250_6_596
   MetaNetX MNXR103158